Histidine metabolism in Demequina aurantiaca NBRC 106265
Subsystem of EMBL GEMs Demequina aurantiaca NBRC 106265, a genome-scale metabolic model of Demequina aurantiaca NBRC 106265. It holds 10 reactions and 11 genes.
The model file names no subsystems; reactions are grouped by the subsystem or pathway that their identifiers have in BiGG, VMH, KEGG or MetaCyc, so a group may be only a fragment of its pathway.

- ATP + Alpha-D-Ribose 5-phosphate <=> AMP + H+ + 5-Phospho-alpha-D-ribose 1-diphosphate in the cytosol. Phosphoribosylpyrophosphate synthetase (EC 2.7.6.1), encoded by WP_061963739.1.
- ATP + 5-Phospho-alpha-D-ribose 1-diphosphate => Diphosphate + 1-(5-Phosphoribosyl)-ATP in the cytosol. ATP phosphoribosyltransferase (EC 2.4.2.17), encoded by WP_061965855.1.
- H2O + 1-(5-Phosphoribosyl)-ATP => H+ + Diphosphate + 1-(5-Phosphoribosyl)-AMP in the cytosol. Phosphoribosyl-ATP pyrophosphatase (EC 3.6.1.31), encoded by WP_061965857.1.
- H2O + 1-(5-Phosphoribosyl)-AMP => 1-(5-Phosphoribosyl)-5-[(5-phosphoribosylamino)methylideneamino]imidazole-4-carboxamide in the cytosol. Phosphoribosyl-AMP cyclohydrolase (EC 3.5.4.19), encoded by WP_061966045.1.
- 1-(5-Phosphoribosyl)-5-[(5-phosphoribosylamino)methylideneamino]imidazole-4-carboxamide <=> 5-[(5-phospho-1-deoxyribulos-1-ylamino)methylideneamino]-1-(5-phosphoribosyl)imidazole-4-carboxamide in the cytosol. 1-(5-phosphoribosyl)-5-[(5-phosphoribosylamino)methylideneamino)imidazole-4-carboxamide isomerase (EC 5.3.1.16), encoded by WP_061964569.1.
- L-Glutamine + 5-[(5-phospho-1-deoxyribulos-1-ylamino)methylideneamino]-1-(5-phosphoribosyl)imidazole-4-carboxamide => 5-Amino-1-(5-Phospho-D-ribosyl)imidazole-4-carboxamide + D-erythro-1-(Imidazol-4-yl)glycerol 3-phosphate + L-Glutamate + H+ in the cytosol. Imidazole-glycerol-3-phosphate synthase (EC 4.1.3.-), encoded by WP_061966051.1.
- D-erythro-1-(Imidazol-4-yl)glycerol 3-phosphate => H2O + 3-(Imidazol-4-yl)-2-oxopropyl phosphate in the cytosol. Imidazoleglycerol-phosphate dehydratase (EC 4.2.1.19), encoded by WP_061964560.1.
- L-Glutamate + 3-(Imidazol-4-yl)-2-oxopropyl phosphate => 2-Oxoglutarate + L-Histidinol phosphate in the cytosol. Histidinol-phosphate transaminase (EC 2.6.1.9), encoded by WP_061963294.1 or WP_061964558.1.
- H2O + L-Histidinol phosphate => L-Histidinol + Phosphate in the cytosol. Histidinol-phosphatase (EC 3.1.3.15), encoded by WP_061962966.1.
- H2O + L-Histidinol + 2 NAD+ => 3 H+ + L-Histidine + 2 NADH in the cytosol. Histidinol dehydrogenase (EC 1.1.1.23), encoded by WP_061964552.1.